Pentose phosphate pathway - Lolium perenne (perennial ryegrass)
KEGG pathway lper00030
Organism: Lolium perenne (perennial ryegrass) (Eukaryotes > Plants > Monocots > Grass family)
Genes are placed on KEGG's reference pathway by orthology. The organism may not use every step.
Class: Metabolism > Carbohydrate metabolism

The pentose phosphate pathway is a process of glucose turnover that produces NADPH as reducing equivalents and pentoses as essential parts of nucleotides. There are two different phases in the pathway. One is irreversible oxidative phase in which glucose-6P is converted to ribulose-5P by oxidative decarboxylation, and NADPH is generated. The other is reversible non-oxidative phase in which phosphorylated sugars are interconverted to generate xylulose-5P, ribulose-5P, and ribose-5P. Phosphoribosyl pyrophosphate (PRPP) formed from ribose-5P is an activated compound used in the biosynthesis of histidine and purine/pyrimidine nucleotides. This pathway map also shows the Entner-Doudoroff pathway where 6-P-gluconate is dehydrated and then cleaved into pyruvate and glyceraldehyde-3P.

Pentose phosphate pathway (Pentose phosphate cycle) (module M00004, complete in this genome):
1) beta-D-Glucose 6-phosphate => D-Glucono-1,5-lactone 6-phosphate. beta-D-Glucose 6-phosphate + NADP+ <=> D-Glucono-1,5-lactone 6-phosphate + NADPH + H+ (R02736, EC 1.1.1.363, 1.1.1.49). Catalysed by glucose-6-phosphate 1-dehydrogenase: 127295534, 127307280, 127331186, 127332476, 127335320. Alternatively: beta-D-Glucose 6-phosphate + NAD+ <=> D-Glucono-1,5-lactone 6-phosphate + NADH + H+ (R10907, EC 1.1.1.363). Catalysed by glucose-6-phosphate 1-dehydrogenase: 127295534, 127307280, 127331186, 127332476, 127335320.
2) D-Glucono-1,5-lactone 6-phosphate => 6-Phospho-D-gluconate. D-Glucono-1,5-lactone 6-phosphate + H2O <=> 6-Phospho-D-gluconate (R02035, EC 3.1.1.31). Catalysed by 6-phosphogluconolactonase: 127302549, 127302550, 127316433, 127322855, 127332493.
3) 6-Phospho-D-gluconate => D-Ribulose 5-phosphate. 6-Phospho-D-gluconate + NADP+ <=> D-Ribulose 5-phosphate + CO2 + NADPH + H+ (R01528, EC 1.1.1.44). Catalysed by 6-phosphogluconate dehydrogenase: 127311605, 127317906, 127326689. Alternatively: 6-Phospho-D-gluconate + NAD+ <=> D-Ribulose 5-phosphate + CO2 + NADH + H+ (R10221, EC 1.1.1.343). Catalysed by 6-phosphogluconate dehydrogenase: 127311605, 127317906, 127326689.
4) D-Ribulose 5-phosphate <=> D-Xylulose 5-phosphate (R01529, EC 5.1.3.1). Catalysed by ribulose-phosphate 3-epimerase: 127296887, 127302292.
5) From the product of step 3: D-Ribulose 5-phosphate <=> D-Ribose 5-phosphate. D-Ribose 5-phosphate <=> D-Ribulose 5-phosphate (R01056, EC 5.3.1.6). Catalysed by ribose 5-phosphate isomerase A: 127292574, 127306853, 127310250, 127322051, 127339036.
6) D-Ribose 5-phosphate + D-Xylulose 5-phosphate <=> Sedoheptulose 7-phosphate + D-Glyceraldehyde 3-phosphate. Sedoheptulose 7-phosphate + D-Glyceraldehyde 3-phosphate <=> D-Ribose 5-phosphate + D-Xylulose 5-phosphate (R01641, EC 2.2.1.1). Catalysed by transketolase: 127311435, 127331286.
7) Sedoheptulose 7-phosphate + D-Glyceraldehyde 3-phosphate <=> D-Erythrose 4-phosphate + D-Fructose 6-phosphate (R08575, EC 2.2.1.2). Catalysed by transaldolase: 127314830, 127345457.
8) D-Erythrose 4-phosphate + D-Xylulose 5-phosphate <=> D-Fructose 6-phosphate + D-Glyceraldehyde 3-phosphate. D-Fructose 6-phosphate + D-Glyceraldehyde 3-phosphate <=> D-Erythrose 4-phosphate + D-Xylulose 5-phosphate (R01067, EC 2.2.1.1). Catalysed by transketolase: 127311435, 127331286.
9) D-Fructose 6-phosphate <=> alpha-D-Glucose 6-phosphate. alpha-D-Glucose 6-phosphate <=> D-Fructose 6-phosphate (R13199, EC 5.3.1.9). Catalysed by glucose-6-phosphate isomerase: 127301910, 127343412.
10) alpha-D-Glucose 6-phosphate <=> beta-D-Glucose 6-phosphate (R02739, EC 5.3.1.9). Catalysed by glucose-6-phosphate isomerase: 127301910, 127343412.

Further reactions:
D-Fructose 6-phosphate => D-Fructose 1,6-bisphosphate. ATP + D-Fructose 6-phosphate <=> ADP + D-Fructose 1,6-bisphosphate (R00756, EC 2.7.1.11). Catalysed by 6-phosphofructokinase 1: 127295467, 127301205, 127301588, 127301680, 127311251, 127326533, 127335207, 127341515, 127343784.
D-Fructose 1,6-bisphosphate <=> D-Glyceraldehyde 3-phosphate. D-Fructose 1,6-bisphosphate <=> Glycerone phosphate + D-Glyceraldehyde 3-phosphate (R01068, EC 4.1.2.13). Catalysed by fructose-bisphosphate aldolase, class I: 127294218, 127299574, 127313050, 127340810, 127345253.
D-Ribose 5-phosphate <=> 5-Phospho-alpha-D-ribose 1-diphosphate. ATP + D-Ribose 5-phosphate <=> AMP + 5-Phospho-alpha-D-ribose 1-diphosphate (R01049, EC 2.7.6.1). Catalysed by ribose-phosphate pyrophosphokinase: 127297477, 127308596, 127312961.
D-Glyceraldehyde 3-phosphate => 3-Phospho-D-glycerate. D-Glyceraldehyde 3-phosphate + NADP+ + H2O <=> 3-Phospho-D-glycerate + NADPH + H+ (R01058, EC 1.2.1.9). Catalysed by glyceraldehyde-3-phosphate dehydrogenase (NADP+): 127301643.
D-Fructose 6-phosphate <=> D-Fructose 1,6-bisphosphate. Diphosphate + D-Fructose 6-phosphate <=> Orthophosphate + D-Fructose 1,6-bisphosphate (R00764, EC 2.7.1.90). Catalysed by diphosphate-dependent phosphofructokinase: 127306429, 127313689, 127317093, 127317428.
D-Fructose 1,6-bisphosphate => D-Fructose 6-phosphate. D-Fructose 1,6-bisphosphate + H2O <=> D-Fructose 6-phosphate + Orthophosphate (R00762, EC 3.1.3.11). Catalysed by fructose-1,6-bisphosphatase I: 127296071, 127311879, 127323477, 127344303.
alpha-D-Glucose 6-phosphate <=> beta-D-Fructose 6-phosphate (R02740, EC 5.3.1.9). Catalysed by glucose-6-phosphate isomerase: 127301910, 127343412.
D-Gluconic acid => 6-Phospho-D-gluconate. ATP + D-Gluconic acid <=> ADP + 6-Phospho-D-gluconate (R01737, EC 2.7.1.12). Catalysed by gluconokinase: 127311570.
D-Ribose <=> D-Ribose 5-phosphate. ATP + D-Ribose <=> ADP + D-Ribose 5-phosphate (R01051, EC 2.7.1.15). Catalysed by ribokinase: 127343228.
alpha-D-Ribose 1-phosphate <=> D-Ribose 5-phosphate (R01057, EC 5.4.2.2). Catalysed by phosphoglucomutase: 127293177, 127303631.
Deoxyribose <=> 2-Deoxy-D-ribose 5-phosphate. 2-Deoxy-D-ribose 5-phosphate + ADP <=> Deoxyribose + ATP (R02750, EC 2.7.1.15). Catalysed by ribokinase: 127343228.

Modules complete in this genome:
Pentose phosphate pathway (Pentose phosphate cycle) (M00004)
PRPP biosynthesis, ribose-5P => PRPP (M00005)
Pentose phosphate pathway, oxidative phase, glucose-6P => ribulose-5P (M00006)
Pentose phosphate pathway, non-oxidative phase, fructose-6P => ribose-5P (M00007)
